A KEGG organism pathway
Organism: Pseudomonas monsensis (Prokaryotes > Bacteria > other Gammaproteobacteria > Pseudomonas)
Derived from the reference map by orthology, which does not show that the pathway is active here.

[Interactions and regulation (reference wiring, genes placed by orthology)]
- The complex of HV782_027335 [chpC] + HV782_027350 [pilI] + HV782_027345 [pilJ] + HV782_027340 [chpA] activates pilH and pilG by phosphorylation.
- crp/HV782_002045 [crp]/HV782_007965 [crp] represses expression of HV782_008680 [flrA].
- HV782_020340 [sagS] activates HV782_008735 [hptB] by phosphorylation.
- HV782_008735 [hptB] activates HV782_008730 [hsbR] by phosphorylation.
- HV782_008730 [hsbR] inhibits HV782_008725 [hsbA] by phosphorylation.
- HV782_008725 [hsbA] inhibits flgM.
- flgM inhibits HV782_008815 [fliA].
- HV782_021505 [two-component system, sensor histidine kinase] activates HV782_008735 [hptB] by phosphorylation.
- HV782_025510 [ladS] activates HV782_021560 [barA].
- HV782_021560 [barA] activates uvrY by phosphorylation.
- csrA represses expression of tssM group (tssM, tssK, tssA, tssB, tssC, tssG, tssH, HV782_000345 [stp1], HV782_012000 [impL], HV782_011545 [hcp], HV782_011970 [hcp], HV782_014050 [hcp], HV782_019420 [hcp]) and HV782_005795 [algA]/HV782_020760 [algA].
- csrA indirectly inhibits HV782_022765 [sadC].
- The complex of HV782_006340 [wspA] + HV782_006345 [wspB]/HV782_006355 [wspD] + HV782_006360 [wspE] activates HV782_006370 [wspR] and HV782_006365 [wspF] by phosphorylation.
- HV782_006365 [wspF] inhibits HV782_006340 [wspA].
- HV782_004055 [retS] inhibits HV782_021560 [barA].
- 3',5'-Cyclic diGMP activates HV782_005840 [alg44].
- 3',5'-Cyclic diGMP inhibits HV782_008680 [flrA].
- 3',5'-Cyclic diGMP is linked to HV782_003500 [fimW] (relation type not given).
- HV782_008680 [flrA] represses expression of HV782_005795 [algA]/HV782_020760 [algA].

[Genes]
- HV782_027345: type IV pili methyl-accepting chemotaxis transducer N-terminal domain-containing protein [K02660]
- HV782_027350: chemotaxis protein CheW [K02659]
- HV782_027340: Hpt domain-containing protein [K06596]
- HV782_027335: chemotaxis protein CheW [K06598]
- pilH (HV782_027355): twitching motility response regulator PilH [K02658]
- pilG (HV782_027360): twitching motility response regulator PilG [K02657]
- cpdA (HV782_003450): 3',5'-cyclic-AMP phosphodiesterase [K03651; EC 3.1.4.53]
- HV782_002045: Crp/Fnr family transcriptional regulator [K10914]
- HV782_007965: cyclic nucleotide-binding domain-containing protein [K10914]
- crp (HV782_026410): cAMP-activated global transcriptional regulator CRP [K10914]
- HV782_008680: sigma-54 dependent transcriptional regulator [K10941]
- trpE (HV782_026440): anthranilate synthase component I [K01657; EC 4.1.3.27]
- HV782_026430: aminodeoxychorismate/anthranilate synthase component II [K01658; EC 4.1.3.27]
- HV782_021560: response regulator [K07678; EC 2.7.13.3]
- HV782_025510: response regulator [K20971]
- HV782_004055: response regulator [K20972]
- uvrY (HV782_013580): UvrY/SirA/GacA family response regulator transcription factor [K07689]
- csrA (HV782_010830): carbon storage regulator CsrA [K03563]
- csrA (HV782_020945): carbon storage regulator CsrA [K03563]
- csrA (HV782_021850): carbon storage regulator CsrA [K03563]
- HV782_020340: response regulator [K20973; EC 2.7.13.3]
- HV782_021505: response regulator [K20974; EC 2.7.13.3]
- HV782_008735: Hpt domain-containing protein [K20976]
- HV782_008730: fused response regulator/phosphatase [K20977]
- HV782_008725: STAS domain-containing protein [K20978]
- flgM (HV782_021715): flagellar biosynthesis anti-sigma factor FlgM [K02398]
- HV782_008815: RNA polymerase sigma factor FliA [K02405]
- HV782_000345: serine/threonine-protein phosphatase [K11915; EC 3.1.3.16]
- tssM (HV782_000350): type VI secretion system membrane subunit TssM [K11891]
- HV782_012000: type VI secretion system protein ImpL [K11891]
- tssK (HV782_000360): type VI secretion system baseplate subunit TssK [K11893]
- tssK (HV782_011990): type VI secretion system baseplate subunit TssK [K11893]
- tssA (HV782_012005): type VI secretion system protein TssA [K11902]
- tssB (HV782_000425): type VI secretion system contractile sheath small subunit [K11901]
- tssB (HV782_011980): type VI secretion system contractile sheath small subunit [K11901]
- tssC (HV782_000420): type VI secretion system contractile sheath large subunit [K11900]
- tssC (HV782_011975): type VI secretion system contractile sheath large subunit [K11900]
- HV782_011545: Hcp family type VI secretion system effector [K11903]
- HV782_011970: type VI secretion system tube protein Hcp [K11903]
- HV782_014050: Hcp family type VI secretion system effector [K11903]
- HV782_019420: Hcp family type VI secretion system effector [K11903]
- tssG (HV782_000390): type VI secretion system baseplate subunit TssG [K11895]
- tssG (HV782_011955): type VI secretion system baseplate subunit TssG [K11895]
- tssH (HV782_000385): type VI secretion system ATPase TssH [K11907]
- tssH (HV782_011950): type VI secretion system ATPase TssH [K11907]
- HV782_006340: methyl-accepting chemotaxis protein [K13487]
- HV782_006360: hybrid sensor histidine kinase/response regulator [K13490]
- HV782_006345: chemotaxis protein CheW [K13488]
- HV782_006355: chemotaxis protein CheW [K13489]
- HV782_006365: chemotaxis response regulator protein-glutamate methylesterase [K13491; EC 3.1.1.61]
- HV782_006370: PleD family two-component system response regulator [K11444; EC 2.7.7.65]
- HV782_022765: GGDEF domain-containing protein [K21019; EC 2.7.7.65]
- HV782_004480: diguanylate cyclase [K21021; EC 2.7.7.65]
- HV782_016120: EAL domain-containing protein [K21023; EC 2.7.7.65]
- HV782_022960: EAL domain-containing protein [K21024; EC 3.1.4.52]
- HV782_005795: mannose-1-phosphate guanylyltransferase/mannose-6-phosphate isomerase [K16011; EC 2.7.7.13, 5.3.1.8]
- HV782_020760: mannose-1-phosphate guanylyltransferase/mannose-6-phosphate isomerase [K16011; EC 2.7.7.13, 5.3.1.8]
- HV782_005840: alginate biosynthesis protein Alg44 [K19291; EC 2.4.1.33]
- HV782_003500: molecular chaperone [K23127]

The pathway described above: Biofilm formation - Pseudomonas aeruginosa - Pseudomonas monsensis
KEGG pathway pmoe02025
Class: Cellular Processes > Cellular community - prokaryotes
